Glycerol degradation via glycerol kinase pathway in Pseudomonas syringae

Class: Polyol metabolism. Proteins placed by automatic annotation (unreviewed entries).

Sub-pathway: sn-glycerol 3-phosphate from glycerol
Step 1 of 1: glycerol kinase (EC 2.7.1.30). Genes: glpK (IV01_08265, A0A085VMJ6)
  glycerol + ATP = sn-glycerol 3-phosphate + ADP + H(+) [RHEA:21644]
